A KEGG organism pathway
Organism: Camellia sinensis (tea plant) (Eukaryotes > Plants > Eudicots > Tea family)
Genes are placed on KEGG's reference pathway by orthology. The organism may not use every step.

Genes:
114320149: DNA polymerase delta catalytic subunit isoform X1 [K02327; EC 2.7.7.7]
114286550: DNA polymerase delta small subunit-like [K02328]
114292097: DNA polymerase delta small subunit-like isoform X1 [K02328]
114302266: DNA polymerase delta small subunit-like [K02328]
114322854: single-stranded DNA-binding protein, mitochondrial [K03111]
POLD3 (114312470): uncharacterized protein LOC114312470 [K03504]
POLD4 (114262559): DNA polymerase delta subunit 4 [K03505]
114261423: proliferating cell nuclear antigen-like [K04802]
114274908: proliferating cell nuclear antigen-like [K04802]
114290485: proliferating cell nuclear antigen-like [K04802]
114290495: proliferating cell nuclear antigen-like [K04802]
114296709: uncharacterized protein LOC114296709 [K04802]
114297324: proliferating cell nuclear antigen [K04802]
114287879: uncharacterized protein LOC114287879 [K07456]
RPA1A (114276657): replication protein A 70 kDa DNA-binding subunit A [K07466]
114318381: replication protein A 70 kDa DNA-binding subunit A-like isoform X1 [K07466]
RPA70B (114320005): replication protein A 70 kDa DNA-binding subunit B [K07466]
114262869: DNA mismatch repair protein MLH1-like [K08734]
114278519: DNA mismatch repair protein MLH1-like [K08734]
114283769: DNA mismatch repair protein MLH1-like isoform X1 [K08734]
114308655: DNA mismatch repair protein MLH1-like [K08734]
MSH2 (114263749): DNA mismatch repair protein MSH2 [K08735]
MSH3 (114323990): DNA mismatch repair protein MSH3 [K08736]
MSH6 (114268078): DNA mismatch repair protein MSH6 [K08737]
MSH7 (114282321): DNA mismatch repair protein MSH7 isoform X1 [K08737]
114283296: LOW QUALITY PROTEIN: DNA mismatch repair protein MLH3-like [K08739]
114312607: DNA mismatch repair protein MLH3-like isoform X1 [K08739]
114312610: DNA mismatch repair protein MLH3-like isoform X1 [K08739]
114262243: replication protein A 32 kDa subunit A-like [K10739]
114271059: replication protein A 32 kDa subunit A-like isoform X1 [K10739]
114277730: replication protein A 14 kDa subunit B-like [K10740]
114317055: replication protein A 14 kDa subunit B [K10740]
114274729: exonuclease 1 [K10746; EC 3.1.-.-]
114288084: exonuclease 1 isoform X1 [K10746; EC 3.1.-.-]
114292154: DNA ligase 1-like [K10747; EC 6.5.1.1, 6.5.1.6, 6.5.1.7]
114271563: replication factor C subunit 1 isoform X1 [K10754]
RFC2 (114259166): replication factor C subunit 2 [K10755]
EMB1968 (114288448): replication factor C subunit 2 [K10755]
114284567: replication factor C subunit 3-like [K10756]
114288455: replication factor C subunit 3 [K10756]
114290280: replication factor C subunit 5-like [K10756]
EMB2775 (114302027): replication factor C subunit 3 isoform X1 [K10756]
114318811: uncharacterized protein LOC114318811 [K10756]
PMS1 (114295898): DNA mismatch repair protein PMS1 isoform X1 [K10858]

This pathway is Mismatch repair - Camellia sinensis (tea plant).
KEGG pathway csin03430
Class: Genetic Information Processing > Replication and repair

DNA mismatch repair (MMR) is a highly conserved biological pathway that plays a key role in maintaining genomic stability. MMR corrects DNA mismatches generated during DNA replication, thereby preventing mutations from becoming permanent in dividing cells. MMR also suppresses homologous recombination and was recently shown to play a role in DNA damage signaling. Defects in MMR are associated with genome-wide instability, predisposition to certain types of cancer including HNPCC, resistance to certain chemotherapeutic agents, and abnormalities in meiosis and sterility in mammalian systems. The Escherichia coli MMR pathway has been extensively studied and is well characterized. In E. coli, the mismatch-activated MutS-MutL-ATP complex licenses MutH to incise the nearest unmethylated GATC sequence. UvrD and an exonuclease generate a gap. This gap is filled by pol III and DNA ligase. The GATC sites are then methylated by Dam. Several human MMR proteins have been identified based on their homology to E. coli MMR proteins. These include human homologs of MutS and MutL. Although E. coli MutS and MutL proteins are homodimers, human MutS and MutL homologs are heterodimers. The role of hemimethylated dGATC sites as a signal for strand discrimination is not conserved from E. coli to human. Human MMR is presumed to be nick-directed in vivo, and is thought to discriminate daughter and template strands using a strand-specific nick.
